Glyoxylate and dicarboxylate metabolism in Planktothrix mougeotii
Subsystem of Planktothrix_mougeotii_NIVA-CYA_405_net_KBase_model (jackmeersman/ComputationalBiologyResearch), a genome-scale metabolic model of Planktothrix mougeotii. It holds 10 reactions and 10 genes.
The model file names no subsystems; reactions are grouped by the subsystem or pathway that their identifiers have in BiGG, VMH, KEGG or MetaCyc, so a group may be only a fragment of its pathway.

1. Glycerate NAD oxidoreductase (rxn01280_c0), EC 1.1.1.60
   NAD + Glycerate <-> NADH + H+ + Tartronate semialdehyde  (cytosol_0)
   Genes: ((kb|g.215939.CDS.239 or kb|g.215939.CDS.4529)) or ((kb|g.215939.CDS.4529 or kb|g.215939.CDS.239))

2. Glycerate NADP oxidoreductase (rxn01281_c0), EC 1.1.1.60
   NADP + Glycerate <-> NADPH + H+ + Tartronate semialdehyde  (cytosol_0)
   Genes: ((kb|g.215939.CDS.4529 or kb|g.215939.CDS.239)) or ((kb|g.215939.CDS.4529 or kb|g.215939.CDS.239))

3. Oxalate:CoA ligase (AMP-forming) (rxn01135_c0), EC 6.2.1.8
   ATP + CoA + Oxalate <-> PPi + AMP + Oxalyl-CoA  (cytosol_0)
   Genes: kb|g.215939.CDS.4481

4. Glycolate oxygen 2 oxidoreductase (rxn00333_c0), EC 1.1.3.15
   O2 + Glycolate -> H2O2 + Glyoxalate  (cytosol_0)
   Genes: kb|g.215939.CDS.1087

5. 4 hydroxy 2 oxoglutarate glyoxylate lyase pyruvate forming (rxn00328_c0), EC 4.1.3.16, 4.1.3.42
   4-Hydroxy-2-oxoglutarate <-> Pyruvate + Glyoxalate  (cytosol_0)
   Genes: ((kb|g.215939.CDS.4755) and (kb|g.215939.CDS.4755)) or ((kb|g.215939.CDS.4755))

6. 2 oxoglutarate glyoxylate succinaldehydetransferase decarboxylating (rxn00332_c0), EC 2.2.1.5
   CO2 + 2-Hydroxy-3-oxoadipate <-> 2-Oxoglutarate + Glyoxalate + H+  (cytosol_0)
   Genes: kb|g.215939.CDS.4293

7. L-Glutamate:ferredoxin oxidoreductase (transaminating) (rxn12822_c0), EC 1.4.7.1
   2 L-Glutamate + 2 Oxidizedferredoxin <-> 2-Oxoglutarate + L-Glutamine + 2 H+ + 2 Reducedferredoxin  (cytosol_0)
   Genes: kb|g.215939.CDS.1919

8. 10-Formyltetrahydrofolate amidohydrolase (rxn00691_c0), EC 3.5.1.10
   H2O + 10-Formyltetrahydrofolate -> Formate + H+ + Tetrahydrofolate  (cytosol_0)
   Genes: kb|g.215939.CDS.1752

9. Formate:NAD+ oxidoreductase (rxn00371_c0), EC 1.17.1.9, 1.2.1.2
   NAD + Formate -> NADH + CO2  (cytosol_0)
   Genes: kb|g.215939.CDS.3613

10. glycine synthase (rxn00908_c0), EC 1.4.4.2, 1.8.1.4, 2.1.2.10
   NAD + Glycine + Tetrahydrofolate <-> NADH + CO2 + NH3 + 5-10-Methylenetetrahydrofolate  (cytosol_0)
   Genes: kb|g.215939.CDS.3958

Genes: kb|g.215939.CDS.239, kb|g.215939.CDS.4529, kb|g.215939.CDS.4481, kb|g.215939.CDS.3958, kb|g.215939.CDS.1087, kb|g.215939.CDS.4755, kb|g.215939.CDS.1752, kb|g.215939.CDS.1919, kb|g.215939.CDS.3613, kb|g.215939.CDS.4293